# Cell cycle organisation > mitosis and meiosis > meiotic recombination > DNA strand exchange > HOP2-MND1 presynaptic filament stabilization complex

Organism: Triticum turgidum
Source: MapMan bin assignment (PLAZA 5.0)

Cell cycle organisation > mitosis and meiosis > meiotic recombination > DNA strand exchange > HOP2-MND1 presynaptic filament stabilization complex > component MND1 (2):
TRITD5Av1G127720, TRITD5Bv1G107300

Cell cycle organisation > mitosis and meiosis > meiotic recombination > DNA strand exchange > HOP2-MND1 presynaptic filament stabilization complex > component HOP2 (1):
TRITD4Bv1G012950

Identifier: 13.3.5.4.5
Parent bin: Cell cycle organisation > mitosis and meiosis > meiotic recombination > DNA strand exchange
Child terms with annotated genes: Cell cycle organisation > mitosis and meiosis > meiotic recombination > DNA strand exchange > HOP2-MND1 presynaptic filament stabilization complex > component MND1 (2); Cell cycle organisation > mitosis and meiosis > meiotic recombination > DNA strand exchange > HOP2-MND1 presynaptic filament stabilization complex > component HOP2 (1)
